Fatty acid biosynthesis in Anaerotignum neopropionicum

Class: Lipid metabolism. Proteins placed by automatic annotation (unreviewed entries).

Member: beta-ketoacyl-[acyl-carrier-protein] synthase III (EC 2.3.1.180). Genes: fabH (CLNEO_27360, A0A136WBL1)
  malonyl-[ACP] + acetyl-CoA + H(+) = 3-oxobutanoyl-[ACP] + CO2 + CoA [RHEA:12080]
Member: 3-oxoacyl-[acyl-carrier-protein] reductase (EC 1.1.1.100). Genes: fabG_4 (CLNEO_27400, A0A136WBJ1)
  a (3R)-hydroxyacyl-[ACP] + NADP(+) = a 3-oxoacyl-[ACP] + NADPH + H(+) [RHEA:17397]
Member: beta-ketoacyl-[acyl-carrier-protein] synthase I (EC 2.3.1.41); beta-ketoacyl-[acyl-carrier-protein] synthase II (EC 2.3.1.179). Genes: fabF (CLNEO_27410, A0A136WBI8)
  a fatty acyl-[ACP] + malonyl-[ACP] + H(+) = a 3-oxoacyl-[ACP] + holo-[ACP] + CO2 [RHEA:22836]
  (9Z)-hexadecenoyl-[ACP] + malonyl-[ACP] + H(+) = 3-oxo-(11Z)-octadecenoyl-[ACP] + holo-[ACP] + CO2 [RHEA:55040]
Other members. Genes: acpP_2 (CLNEO_28620, A0A136WBD0), accB (CLNEO_27420, A0A136WBJ2), acpP_1 (CLNEO_27370, A0A136WC21)
